Mismatch repair - Hyphococcus flavus
KEGG pathway hfl03430
Organism: Hyphococcus flavus (Prokaryotes > Bacteria > Alphaproteobacteria > Hyphococcus)
The steps and any description are KEGG's general ones. This genome's genes are matched to them by orthology.
Class: Genetic Information Processing > Replication and repair

Genes
* mutS (PUV54_04320): DNA mismatch repair protein MutS [K03555]
* mutL (PUV54_05000): DNA mismatch repair endonuclease MutL [K03572]
* PUV54_11155: UvrD-helicase domain-containing protein [K03657; EC 5.6.2.4]
* xseA (PUV54_09695): exodeoxyribonuclease VII large subunit [K03601; EC 3.1.11.6]
* PUV54_09540: exodeoxyribonuclease VII small subunit [K03602; EC 3.1.11.6]
* recJ (PUV54_14410): single-stranded-DNA-specific exonuclease RecJ [K07462; EC 3.1.-.-]
* PUV54_15095: single-stranded DNA-binding protein [K03111]
* dnaE (PUV54_14690): DNA polymerase III subunit alpha [K02337; EC 2.7.7.7]
* dnaN (PUV54_08535): DNA polymerase III subunit beta [K02338; EC 2.7.7.7]
* PUV54_06495: DNA polymerase III subunit gamma/tau [K02343; EC 2.7.7.7]
* holA (PUV54_06175): DNA polymerase III subunit delta [K02340; EC 2.7.7.7]
* PUV54_13945: DNA polymerase III subunit delta' [K02341; EC 2.7.7.7]
* dnaQ (PUV54_06260): DNA polymerase III subunit epsilon [K02342; EC 2.7.7.7]
* PUV54_00495: DNA polymerase III subunit chi [K02339; EC 2.7.7.7]
* ligA (PUV54_10590): NAD-dependent DNA ligase LigA [K01972; EC 6.5.1.2]
